A KEGG organism pathway
Organism: Cobetia amphilecti (Prokaryotes > Bacteria > other Gammaproteobacteria > Cobetia)
Genes are placed on KEGG's reference pathway by orthology. The organism may not use every step.

Reaction sequence 1:
Step 1: L-Aspartate => 4-Phospho-L-aspartate. ATP + L-Aspartate <=> ADP + 4-Phospho-L-aspartate (R00480, EC 2.7.2.4). Catalysed by aspartate kinase: LCW13_15260.
Step 2: 4-Phospho-L-aspartate => L-Aspartate 4-semialdehyde. L-Aspartate 4-semialdehyde + Orthophosphate + NADP+ <=> 4-Phospho-L-aspartate + NADPH + H+ (R02291, EC 1.2.1.11). Catalysed by aspartate-semialdehyde dehydrogenase: asd (LCW13_05175).
Step 3: L-Aspartate 4-semialdehyde => (2S,4S)-4-Hydroxy-2,3,4,5-tetrahydrodipicolinate. L-Aspartate 4-semialdehyde + Pyruvate <=> (2S,4S)-4-Hydroxy-2,3,4,5-tetrahydrodipicolinate + H2O (R10147, EC 4.3.3.7). Catalysed by 4-hydroxy-tetrahydrodipicolinate synthase: dapA (LCW13_14795).
Step 4: (2S,4S)-4-Hydroxy-2,3,4,5-tetrahydrodipicolinate => 2,3,4,5-Tetrahydrodipicolinate. 2,3,4,5-Tetrahydrodipicolinate + NAD+ + H2O <=> (2S,4S)-4-Hydroxy-2,3,4,5-tetrahydrodipicolinate + NADH + H+ (R04198, EC 1.17.1.8). Catalysed by 4-hydroxy-tetrahydrodipicolinate reductase: dapB (LCW13_00775). Alternatively: 2,3,4,5-Tetrahydrodipicolinate + NADP+ + H2O <=> (2S,4S)-4-Hydroxy-2,3,4,5-tetrahydrodipicolinate + NADPH + H+ (R04199, EC 1.17.1.8). Catalysed by 4-hydroxy-tetrahydrodipicolinate reductase: dapB.
Step 5: 2,3,4,5-Tetrahydrodipicolinate => N-Succinyl-2-L-amino-6-oxoheptanedioate. Succinyl-CoA + 2,3,4,5-Tetrahydrodipicolinate + H2O <=> CoA + N-Succinyl-2-L-amino-6-oxoheptanedioate (R04365, EC 2.3.1.117). Catalysed by 2,3,4,5-tetrahydropyridine-2,6-dicarboxylate N-succinyltransferase: dapD (LCW13_15615).
Step 6: N-Succinyl-2-L-amino-6-oxoheptanedioate <=> N-Succinyl-LL-2,6-diaminoheptanedioate. N-Succinyl-LL-2,6-diaminoheptanedioate + 2-Oxoglutarate <=> N-Succinyl-2-L-amino-6-oxoheptanedioate + L-Glutamate (R04475, EC 2.6.1.17). Catalysed by N-succinyldiaminopimelate aminotransferase: dapC (LCW13_15605).
Step 7: N-Succinyl-LL-2,6-diaminoheptanedioate => LL-2,6-Diaminoheptanedioate. N-Succinyl-LL-2,6-diaminoheptanedioate + H2O <=> Succinate + LL-2,6-Diaminoheptanedioate (R02734, EC 3.5.1.18). Catalysed by succinyl-diaminopimelate desuccinylase: dapE (LCW13_15620).
Step 8: LL-2,6-Diaminoheptanedioate <=> meso-2,6-Diaminoheptanedioate (R02735, EC 5.1.1.7). Catalysed by diaminopimelate epimerase: dapF (LCW13_00650).
Step 9: meso-2,6-Diaminoheptanedioate => L-Lysine. meso-2,6-Diaminoheptanedioate <=> L-Lysine + CO2 (R00451, EC 4.1.1.20). Catalysed by diaminopimelate decarboxylase: lysA (LCW13_00655).

Further reactions:
- meso-2,6-Diaminoheptanedioate => UDP-N-acetylmuramoyl-L-alanyl-gamma-D-glutamyl-meso-2,6-diaminopimelate. ATP + UDP-N-acetylmuramoyl-L-alanyl-D-glutamate + meso-2,6-Diaminoheptanedioate <=> ADP + Orthophosphate + UDP-N-acetylmuramoyl-L-alanyl-gamma-D-glutamyl-meso-2,6-diaminopimelate (R02788, EC 6.3.2.13). Catalysed by UDP-N-acetylmuramoyl-L-alanyl-D-glutamate--2,6-diaminopimelate ligase: LCW13_03725.
- UDP-N-acetylmuramoyl-L-alanyl-gamma-D-glutamyl-meso-2,6-diaminopimelate => UDP-N-acetylmuramoyl-L-alanyl-D-glutamyl-6-carboxy-L-lysyl-D-alanyl-D-alanine. ATP + UDP-N-acetylmuramoyl-L-alanyl-gamma-D-glutamyl-meso-2,6-diaminopimelate + D-Alanyl-D-alanine <=> ADP + Orthophosphate + UDP-N-acetylmuramoyl-L-alanyl-D-glutamyl-6-carboxy-L-lysyl-D-alanyl-D-alanine (R04617, EC 6.3.2.10). Catalysed by UDP-N-acetylmuramoyl-tripeptide--D-alanyl-D-alanine ligase: murF (LCW13_03730).
- L-Homoserine <=> L-Aspartate 4-semialdehyde. L-Homoserine + NAD+ <=> L-Aspartate 4-semialdehyde + NADH + H+ (R01773, EC 1.1.1.3). Catalysed by homoserine dehydrogenase: LCW13_15890.
- L-Homoserine <=> L-Aspartate 4-semialdehyde. L-Homoserine + NADP+ <=> L-Aspartate 4-semialdehyde + NADPH + H+ (R01775, EC 1.1.1.3). Catalysed by homoserine dehydrogenase: LCW13_15890.

This pathway is Lysine biosynthesis - Cobetia amphilecti.
KEGG pathway camh00300
Class: Metabolism > Amino acid metabolism

Modules complete in this genome:
- Lysine biosynthesis, succinyl-DAP pathway, aspartate => lysine (M00016)
